Pathway: Histidine metabolism - Pseudomonas coronafaciens pv. oryzae
KEGG pathway pcof00340
Organism: Pseudomonas coronafaciens pv. oryzae (Prokaryotes > Bacteria > other Gammaproteobacteria > Pseudomonas)
Genes are placed on KEGG's reference pathway by orthology. The organism may not use every step.
Class: Metabolism > Amino acid metabolism

[Histidine biosynthesis, PRPP => histidine (module M00026, complete in this genome)]
(1) 5-Phospho-alpha-D-ribose 1-diphosphate <=> 1-(5-Phospho-D-ribosyl)-ATP. 1-(5-Phospho-D-ribosyl)-ATP + Diphosphate <=> ATP + 5-Phospho-alpha-D-ribose 1-diphosphate (R01071, EC 2.4.2.17). Catalysed by ATP phosphoribosyltransferase: POR16_04695; ATP phosphoribosyltransferase regulatory subunit: POR16_02595.
(2) 1-(5-Phospho-D-ribosyl)-ATP => Phosphoribosyl-AMP. 1-(5-Phospho-D-ribosyl)-ATP + H2O <=> Phosphoribosyl-AMP + Diphosphate (R04035, EC 3.6.1.31). Catalysed by phosphoribosyl-ATP pyrophosphohydrolase: POR16_01610.
(3) Phosphoribosyl-AMP => 5-(5-Phospho-D-ribosylaminoformimino)-1-(5-phosphoribosyl)-imidazole-4-carboxamide. Phosphoribosyl-AMP + H2O <=> 5-(5-Phospho-D-ribosylaminoformimino)-1-(5-phosphoribosyl)-imidazole-4-carboxamide (R04037, EC 3.5.4.19). Catalysed by phosphoribosyl-AMP cyclohydrolase: hisI (POR16_01615).
(4) 5-(5-Phospho-D-ribosylaminoformimino)-1-(5-phosphoribosyl)-imidazole-4-carboxamide <=> N-(5'-Phospho-D-1'-ribulosylformimino)-5-amino-1-(5''-phospho-D-ribosyl)-4-imidazolecarboxamide (R04640, EC 5.3.1.16). Catalysed by phosphoribosylformimino-5-aminoimidazole carboxamide ribotide isomerase: hisA (POR16_24050).
(5) N-(5'-Phospho-D-1'-ribulosylformimino)-5-amino-1-(5''-phospho-D-ribosyl)-4-imidazolecarboxamide => D-erythro-1-(Imidazol-4-yl)glycerol 3-phosphate. N-(5'-Phospho-D-1'-ribulosylformimino)-5-amino-1-(5''-phospho-D-ribosyl)-4-imidazolecarboxamide + L-Glutamine <=> D-erythro-1-(Imidazol-4-yl)glycerol 3-phosphate + 1-(5'-Phosphoribosyl)-5-amino-4-imidazolecarboxamide + L-Glutamate (R04558, EC 4.3.2.10). Catalysed by imidazole glycerol-phosphate synthase subunit HisF: hisF (POR16_24045); imidazole glycerol-phosphate synthase subunit HisH: hisH (POR16_24060).
(6) D-erythro-1-(Imidazol-4-yl)glycerol 3-phosphate => 3-(Imidazol-4-yl)-2-oxopropyl phosphate. D-erythro-1-(Imidazol-4-yl)glycerol 3-phosphate <=> 3-(Imidazol-4-yl)-2-oxopropyl phosphate + H2O (R03457, EC 4.2.1.19). Catalysed by imidazoleglycerol-phosphate dehydratase: hisB (POR16_24065).
(7) 3-(Imidazol-4-yl)-2-oxopropyl phosphate <=> L-Histidinol phosphate. L-Histidinol phosphate + 2-Oxoglutarate <=> 3-(Imidazol-4-yl)-2-oxopropyl phosphate + L-Glutamate (R03243, EC 2.6.1.9). Catalysed by histidinol-phosphate aminotransferase: POR16_04705.
(8) L-Histidinol phosphate => L-Histidinol. Reaction R03013. No gene is listed for this step.
(9) L-Histidinol => L-Histidinal. L-Histidinol + NAD+ <=> L-Histidinal + NADH + H+ (R03012, EC 1.1.1.23). Catalysed by histidinol dehydrogenase: hisD (POR16_04700).
(10) L-Histidinal => L-Histidine. L-Histidinal + H2O + NAD+ <=> L-Histidine + NADH + H+ (R01163, EC 1.1.1.23). Catalysed by histidinol dehydrogenase: hisD.

[Histidine degradation, histidine => N-formiminoglutamate => glutamate (module M00045, complete in this genome)]
(1) L-Histidine => Urocanate. L-Histidine <=> Urocanate + Ammonia (R01168, EC 4.3.1.3). Catalysed by histidine ammonia-lyase: POR16_01835, POR16_23775, hutH (POR16_23780).
(2) Urocanate => 4-Imidazolone-5-propanoate. 4-Imidazolone-5-propanoate <=> Urocanate + H2O (R02914, EC 4.2.1.49). Catalysed by urocanate hydratase: hutU (POR16_23755).
(3) 4-Imidazolone-5-propanoate => N-Formimino-L-glutamate. 4-Imidazolone-5-propanoate + H2O <=> N-Formimino-L-glutamate (R02288, EC 3.5.2.7). Catalysed by imidazolonepropionase: POR16_23790.
(4) N-Formimino-L-glutamate => N-Formyl-L-glutamate. N-Formimino-L-glutamate + H2O <=> N-Formyl-L-glutamate + Ammonia (R02286, EC 3.5.3.13). Catalysed by formimidoylglutamate deiminase: POR16_01525.
(5) N-Formyl-L-glutamate => L-Glutamate. N-Formyl-L-glutamate + H2O <=> Formate + L-Glutamate (R00525, EC 3.5.1.68). Catalysed by N-formylglutamate deformylase: hutG (POR16_23795).

[Further reactions]
- Imidazole-4-acetaldehyde => Imidazole-4-acetate. Imidazole-4-acetaldehyde + NAD+ + H2O <=> Imidazole-4-acetate + NADH + H+ (R04065, EC 1.2.1.3). Catalysed by aldehyde dehydrogenase (NAD+): POR16_07660, POR16_15555.
- N-Methylhistamine => Methylimidazole acetaldehyde. N-Methylhistamine + H2O + Oxygen <=> Methylimidazole acetaldehyde + Ammonia + Hydrogen peroxide (R04674, EC 1.4.3.4). Catalysed by monoamine oxidase: POR16_01960.

[Modules complete in this genome]
- Histidine biosynthesis, PRPP => histidine (M00026)
- Histidine degradation, histidine => N-formiminoglutamate => glutamate (M00045)
